A KEGG organism pathway
Organism: Coffea arabica (coffee) (Eukaryotes > Plants > Eudicots > Madder family)
The steps and any description are KEGG's general ones. This genome's genes are matched to them by orthology.
Only part of this genome's gene assignments is listed here.

[Reactions]
Ubiquinone + NADH + H+ => Ubiquinol + NAD+. Ubiquinone + NADH + H+ + 4 H+ <=> Ubiquinol + NAD+ + 4 H+ (R11945, EC 7.1.1.2). Catalysed by NADH dehydrogenase (ubiquinone) flavoprotein 1: 113716789; NAD(P)H-quinone oxidoreductase subunit 1: ndhA (4421856); NAD(P)H-quinone oxidoreductase subunit 3: ndhC (4421834); NAD(P)H-quinone oxidoreductase subunit 4: ndhD (4421851); NAD(P)H-quinone oxidoreductase subunit 4L: ndhE (4421853); NAD(P)H-quinone oxidoreductase subunit 5: ndhF (4421847); NAD(P)H-quinone oxidoreductase subunit 6: ndhG (4421854); NAD(P)H-quinone oxidoreductase subunit H: ndhH (4421857); NAD(P)H-quinone oxidoreductase subunit K: 113728247, ndhK (4421833).

[Other genes on the map]
113705911: ubiquinol-cytochrome c reductase subunit 9 [K00419]
atpI (4421787): F-type H+-transporting ATPase subunit a [K02108]
atpH (4421786): F-type H+-transporting ATPase subunit c [K02110]
atpA (4421812): F-type H+/Na+-transporting ATPase subunit alpha [K02111; EC 7.1.2.2, 7.2.2.1]
atpB (4421770): F-type H+/Na+-transporting ATPase subunit beta [K02112; EC 7.1.2.2, 7.2.2.1]
atpE (4421769): F-type H+-transporting ATPase subunit epsilon [K02114]
113743528: ATP synthase gamma chain, chloroplastic-like [K02115]
140006391: F-type H+-transporting ATPase subunit a [K02126]
113726556: ATP synthase subunit epsilon, mitochondrial [K02135]
140035276: ATP synthase subunit O, mitochondrial-like [K02137]
113736062: ATP synthase subunit d, mitochondrial-like [K02138]
113707736: V-type proton ATPase subunit B2 [K02147]
113688312: V-type proton ATPase subunit C [K02148]
113690896: V-type proton ATPase subunit C-like [K02148]
113711798: V-type proton ATPase subunit G [K02152]
113688792: V-type proton ATPase subunit e1 [K02153]
113701916: V-type proton ATPase 16 kDa proteolipid subunit [K02155]
113714886: V-type proton ATPase 16 kDa proteolipid subunit [K02155]
140007589: cytochrome c oxidase subunit 1 [K02256; EC 7.1.1.9]
113689816: cytochrome c oxidase assembly protein subunit 17 [K02260]
113714997: uncharacterized protein [K02267]
113699218: NADH dehydrogenase [ubiquinone] iron-sulfur protein 4, mitochondrial-like [K03937]
113702258: uncharacterized protein [K03937]
113726912: acyl carrier protein 1, mitochondrial [K03955]
113691135: NADH dehydrogenase [ubiquinone] 1 alpha subcomplex subunit 13-B [K11353]

Name of this pathway: Oxidative phosphorylation - Coffea arabica (coffee)
KEGG pathway carb00190
Class: Metabolism > Energy metabolism

[Modules complete in this genome]
NAD(P)H:quinone oxidoreductase, chloroplasts and cyanobacteria (M00145)
F-type ATPase, prokaryotes and chloroplasts (M00157)
